Organism: Setaria viridis
Source: MapMan bin assignment (PLAZA 5.0)

Genes assigned to this bin (1):
- LOC117848825 (UTP--glucose-1-phosphate uridylyltransferase 3, chloroplastic)

MapMan bin: Lipid metabolism > galactolipid and sulfolipid biosynthesis > plastidial UDP-glucose pyrophosphorylase
Identifier: 5.3.5
Parent bin: Lipid metabolism > galactolipid and sulfolipid biosynthesis
